Pathway: Glycine, serine and threonine metabolism - Rickettsia conorii
KEGG pathway rco00260
Organism: Rickettsia conorii (Prokaryotes > Bacteria > Alphaproteobacteria > Rickettsia)
Projected from a reference pathway through KEGG orthologs, so not all of it need apply to this organism.
Class: Metabolism > Amino acid metabolism

Reactions:
- L-Aspartate => 4-Phospho-L-aspartate. ATP + L-Aspartate <=> ADP + 4-Phospho-L-aspartate (R00480, EC 2.7.2.4). Catalysed by aspartate kinase: lysC (RC1164).
- 4-Phospho-L-aspartate => L-Aspartate 4-semialdehyde. L-Aspartate 4-semialdehyde + Orthophosphate + NADP+ <=> 4-Phospho-L-aspartate + NADPH + H+ (R02291, EC 1.2.1.11). Catalysed by aspartate-semialdehyde dehydrogenase: asd (RC0430).
- Glycine <=> L-Serine. 5,10-Methylenetetrahydrofolate + Glycine + H2O <=> Tetrahydrofolate + L-Serine (R00945, EC 2.1.2.1). Catalysed by glycine hydroxymethyltransferase: glyA (RC1146).
- L-Serine => Pyruvate. L-Serine <=> Pyruvate + Ammonia (R00220, EC 4.3.1.19). Catalysed by threonine dehydratase: tdcB (RC0628).
- Dihydrolipoylprotein => Lipoylprotein. Dihydrolipoylprotein + NAD+ <=> Lipoylprotein + NADH + H+ (R03815, EC 1.8.1.4). Catalysed by dihydrolipoyl dehydrogenase: pdhD (RC0693), pdhD (RC1239).
- Glycine => 5-Aminolevulinate. Succinyl-CoA + Glycine <=> 5-Aminolevulinate + CoA + CO2 (R00830, EC 2.3.1.37). Catalysed by 5-aminolevulinate synthase: hemA (RC1303).
- L-Threonine => 2-Oxobutanoate. L-Threonine <=> 2-Oxobutanoate + Ammonia (R00996, EC 4.3.1.19). Catalysed by threonine dehydratase: tdcB.
- L-Serine => Phosphatidylserine. CDP-diacylglycerol + L-Serine <=> CMP + Phosphatidylserine (R01800, EC 2.7.8.8). Catalysed by CDP-diacylglycerol---serine O-phosphatidyltransferase: pssA (RC0326).
